Peroxisomal fatty acid beta-oxidation in Lodderomyces elongisporus NRRL YB-4239

Class: Lipid metabolism. Proteins placed by automatic annotation (unreviewed entries).

Member: acyl-CoA oxidase (EC 1.3.3.6). Genes: LELG_02916 (A5DZX9), LELG_02931 (A5DZZ4)
  a 2,3-saturated acyl-CoA + O2 = a (2E)-enoyl-CoA + H2O2 [RHEA:38959]
